Biotin biosynthesis in Metschnikowia bicuspidata var. bicuspidata NRRL YB-4993

Class: Cofactor biosynthesis. Proteins placed by automatic annotation (unreviewed entries).

Other members. Genes: METBIDRAFT_32197 (A0A1A0HCT6)
